Fatty acid beta-oxidation in Enterobacter cloacae subsp. cloacae ATCC 13047

Class: Lipid metabolism. Proteins placed by automatic annotation (unreviewed entries).

Member: enoyl-CoA hydratase (EC 4.2.1.17); 3-hydroxyacyl-CoA dehydrogenase (EC 1.1.1.35); 3-hydroxybutyryl-CoA epimerase (EC 5.1.2.3). Genes: fadJ (ECL_03682, A0A0H3CPT9)
  a (3S)-3-hydroxyacyl-CoA = a (2E)-enoyl-CoA + H2O [RHEA:16105]
  a (3S)-3-hydroxyacyl-CoA + NAD(+) = a 3-oxoacyl-CoA + NADH + H(+) [RHEA:22432]
  a 4-saturated-(3S)-3-hydroxyacyl-CoA = a (3E)-enoyl-CoA + H2O [RHEA:20724]
  (3S)-3-hydroxybutanoyl-CoA = (3R)-3-hydroxybutanoyl-CoA [RHEA:21760]
Member: enoyl-CoA hydratase (EC 4.2.1.17); 3-hydroxyacyl-CoA dehydrogenase (EC 1.1.1.35); 3-hydroxybutyryl-CoA epimerase (EC 5.1.2.3); Delta(3)-Delta(2)-enoyl-CoA isomerase (EC 5.3.3.8). Genes: fadB (ECL_04951, A0A0H3CT86)
  a (3S)-3-hydroxyacyl-CoA = a (2E)-enoyl-CoA + H2O [RHEA:16105]
  a (3S)-3-hydroxyacyl-CoA + NAD(+) = a 3-oxoacyl-CoA + NADH + H(+) [RHEA:22432]
  a 4-saturated-(3S)-3-hydroxyacyl-CoA = a (3E)-enoyl-CoA + H2O [RHEA:20724]
  (3S)-3-hydroxybutanoyl-CoA = (3R)-3-hydroxybutanoyl-CoA [RHEA:21760]
  a (3E)-enoyl-CoA = a 4-saturated (2E)-enoyl-CoA [RHEA:45228]
  a (3Z)-enoyl-CoA = a 4-saturated (2E)-enoyl-CoA [RHEA:45900]
Member: long-chain-acyl-CoA dehydrogenase (EC 1.3.8.8); medium-chain acyl-CoA dehydrogenase (EC 1.3.8.7). Genes: ECL_01053 (A0A0H3CFG8)
  a long-chain 2,3-saturated fatty acyl-CoA + oxidized [electron-transfer flavoprotein] + H(+) = a long-chain (2E)-enoyl-CoA + reduced [electron-transfer flavoprotein] [RHEA:17721]
  a medium-chain 2,3-saturated fatty acyl-CoA + oxidized [electron-transfer flavoprotein] + H(+) = a medium-chain (2E)-enoyl-CoA + reduced [electron-transfer flavoprotein] [RHEA:14477]
Member: acetyl-CoA C-acyltransferase (EC 2.3.1.16). Genes: fadI (ECL_03683, A0A0H3CRR3), fadA (ECL_04952, A0A0H3CT88)
  an acyl-CoA + acetyl-CoA = a 3-oxoacyl-CoA + CoA [RHEA:21564]
